Secondary metabolism > phenolics > flavonoid biosynthesis > flavanones
Coffea canephora, MapMan bin assignment (PLAZA 5.0)

Identifier: 9.2.2.3
Parent bin: Secondary metabolism > phenolics > flavonoid biosynthesis
Child terms with annotated genes: Secondary metabolism > phenolics > flavonoid biosynthesis > flavanones > chalcone isomerase (2)

Secondary metabolism > phenolics > flavonoid biosynthesis > flavanones > chalcone isomerase (2):
- Cc02_g05390
- Cc02_g08570
